Lipoprotein biosynthesis (diacylglyceryl transfer) in Aquirhabdus parva

Class: Protein modification. Proteins placed by automatic annotation (unreviewed entries).

Member: phosphatidylglycerol--prolipoprotein diacylglyceryl transferase (EC 2.5.1.145). Genes: lgt (HYN46_00675, A0A345P2N2)
  L-cysteinyl-[prolipoprotein] + a 1,2-diacyl-sn-glycero-3-phospho-(1'-sn-glycerol) = an S-1,2-diacyl-sn-glyceryl-L-cysteinyl-[prolipoprotein] + sn-glycerol 1-phosphate + H(+) [RHEA:56712]
